EMBL GEMs Streptomyces varsoviensis NRRL ISP 5346: Transport, Inner Membrane
Organism: Streptomyces varsoviensis NRRL ISP 5346
146 reactions and 72 genes.
The model file names no subsystems; reactions are grouped by the subsystem or pathway that their identifiers have in BiGG, VMH, KEGG or MetaCyc, so a group may be only a fragment of its pathway.

1. 1,2 diacylglycerol transport via flipping (periplasm to cytoplasm, n-C12:0) (12DGR120tipp)
   1,2-Diacyl-sn-glycerol (didodecanoyl, n-C12:0) [periplasm] => 1,2-Diacyl-sn-glycerol (didodecanoyl, n-C12:0) [cytosol]

2. 1,2 diacylglycerol transport via flipping (periplasm to cytoplasm, n-C14:0) (12DGR140tipp)
   1,2-Diacyl-sn-glycerol (ditetradecanoyl, n-C14:0) [periplasm] => 1,2-Diacyl-sn-glycerol (ditetradecanoyl, n-C14:0) [cytosol]

3. 1,2 diacylglycerol transport via flipping (periplasm to cytoplasm, n-C16:0) (12DGR160tipp)
   1,2-Diacyl-sn-glycerol (dihexadecanoyl, n-C16:0) [periplasm] => 1,2-Diacyl-sn-glycerol (dihexadecanoyl, n-C16:0) [cytosol]

4. 1,2 diacylglycerol transport via flipping (periplasm to cytoplasm, n-C18:1) (12DGR181tipp)
   1,2-Diacyl-sn-glycerol (dioctadec-11-enoyl, n-C18:1) [periplasm] => 1,2-Diacyl-sn-glycerol (dioctadec-11-enoyl, n-C18:1) [cytosol]

5. 2-Acyl-sn-glycero-3-phosphatidate (n-C14:1) transporter via facilitated diffusion (periplasm) (2AGPA141tipp)
   2-tetradec-7-enoyl-sn-glycerol 3-phosphate [periplasm] => 2-tetradec-7-enoyl-sn-glycerol 3-phosphate [cytosol]

6. 2-Acyl-sn-glycero-3-phosphatidate (n-C16:1) transporter via facilitated diffusion (periplasm) (2AGPA161tipp)
   2-hexadec-9-enoyl-sn-glycerol 3-phosphate [periplasm] => 2-hexadec-9-enoyl-sn-glycerol 3-phosphate [cytosol]

7. 2-Acyl-sn-glycero-3-phosphoethanolamine (n-C12:0) transporter via facilitated diffusion (periplasm) (2AGPE120tipp)
   2-Acyl-sn-glycero-3-phosphoethanolamine (n-C12:0) [periplasm] => 2-Acyl-sn-glycero-3-phosphoethanolamine (n-C12:0) [cytosol]

8. 2-Acyl-sn-glycero-3-phosphoethanolamine (n-C14:0) transporter via facilitated diffusion (periplasm) (2AGPE140tipp)
   2-Acyl-sn-glycero-3-phosphoethanolamine (n-C14:0) [periplasm] => 2-Acyl-sn-glycero-3-phosphoethanolamine (n-C14:0) [cytosol]

9. 2-Acyl-sn-glycero-3-phosphoethanolamine (n-C14:1) transporter via facilitated diffusion (periplasm) (2AGPE141tipp)
   2-Acyl-sn-glycero-3-phosphoethanolamine (n-C14:1) [periplasm] => 2-Acyl-sn-glycero-3-phosphoethanolamine (n-C14:1) [cytosol]

10. 2-Acyl-sn-glycero-3-phosphoethanolamine (n-C16:0) transporter via facilitated diffusion (periplasm) (2AGPE160tipp)
   2-Acyl-sn-glycero-3-phosphoethanolamine (n-C16:0) [periplasm] => 2-Acyl-sn-glycero-3-phosphoethanolamine (n-C16:0) [cytosol]

11. 2-Acyl-sn-glycero-3-phosphoethanolamine (n-C16:1) transporter via facilitated diffusion (periplasm) (2AGPE161tipp)
   2-Acyl-sn-glycero-3-phosphoethanolamine (n-C16:1) [periplasm] => 2-Acyl-sn-glycero-3-phosphoethanolamine (n-C16:1) [cytosol]

12. 2-Acyl-sn-glycero-3-phosphoethanolamine (n-C18:0) transporter via facilitated diffusion (periplasm) (2AGPE180tipp)
   2-Acyl-sn-glycero-3-phosphoethanolamine (n-C18:0) [periplasm] => 2-Acyl-sn-glycero-3-phosphoethanolamine (n-C18:0) [cytosol]

13. 2-Acyl-sn-glycero-3-phosphoethanolamine (n-C18:1) transporter via facilitated diffusion (periplasm) (2AGPE181tipp)
   2-Acyl-sn-glycero-3-phosphoethanolamine (n-C18:1) [periplasm] => 2-Acyl-sn-glycero-3-phosphoethanolamine (n-C18:1) [cytosol]

14. 2-Acyl-sn-glycero-3-phosphoglycerol (n-C12:0) transporter via facilitated diffusion (periplasm) (2AGPG120tipp)
   2-Acyl-sn-glycero-3-phosphoglycerol (n-C12:0) [periplasm] => 2-Acyl-sn-glycero-3-phosphoglycerol (n-C12:0) [cytosol]

15. 2-Acyl-sn-glycero-3-phosphoglycerol (n-C14:0) transporter via facilitated diffusion (periplasm) (2AGPG140tipp)
   2-Acyl-sn-glycero-3-phosphoglycerol (n-C14:0) [periplasm] => 2-Acyl-sn-glycero-3-phosphoglycerol (n-C14:0) [cytosol]

16. 2-Acyl-sn-glycero-3-phosphoglycerol (n-C14:1) transporter via facilitated diffusion (periplasm) (2AGPG141tipp)
   2-Acyl-sn-glycero-3-phosphoglycerol (n-C14:1) [periplasm] => 2-Acyl-sn-glycero-3-phosphoglycerol (n-C14:1) [cytosol]

17. 2-Acyl-sn-glycero-3-phosphoglycerol (n-C16:0) transporter via facilitated diffusion (periplasm) (2AGPG160tipp)
   2-Acyl-sn-glycero-3-phosphoglycerol (n-C16:0) [periplasm] => 2-Acyl-sn-glycero-3-phosphoglycerol (n-C16:0) [cytosol]

18. 2-Acyl-sn-glycero-3-phosphoglycerol (n-C16:1) transporter via facilitated diffusion (periplasm) (2AGPG161tipp)
   2-Acyl-sn-glycero-3-phosphoglycerol (n-C16:1) [periplasm] => 2-Acyl-sn-glycero-3-phosphoglycerol (n-C16:1) [cytosol]

19. 2-Acyl-sn-glycero-3-phosphoglycerol (n-C18:0) transporter via facilitated diffusion (periplasm) (2AGPG180tipp)
   2-Acyl-sn-glycero-3-phosphoglycerol (n-C18:0) [periplasm] => 2-Acyl-sn-glycero-3-phosphoglycerol (n-C18:0) [cytosol]

20. 2-Acyl-sn-glycero-3-phosphoglycerol (n-C18:1) transporter via facilitated diffusion (periplasm) (2AGPG181tipp)
   2-Acyl-sn-glycero-3-phosphoglycerol (n-C18:1) [periplasm] => 2-Acyl-sn-glycero-3-phosphoglycerol (n-C18:1) [cytosol]

21. 2DHGLCNkt tpp (2DHGLCNkt_tpp)
   H+ [periplasm] + 2-Dehydro-D-gluconate [periplasm] => H+ [cytosol] + 2-Dehydro-D-gluconate [cytosol]

22. 4-hydroxybenzoaldehyde transport in via proton symport  (periplasm) (4HBALDt2pp)
   H+ [periplasm] + 4-Hydroxybenzaldehyde [periplasm] => H+ [cytosol] + 4-Hydroxybenzaldehyde [cytosol]

23. 4 hydroxyphenylacetate transport in via proton symport periplasm (4HOXPACt2pp)
   H+ [periplasm] + 4-Hydroxyphenylacetate [periplasm] => H+ [cytosol] + 4-Hydroxyphenylacetate [cytosol]
   Genes: WP_030886149.1

24. N-Acetyl-D-glucosamine transport via PEP:Pyr PTS  (periplasm) (ACGAptspp)
   Phosphoenolpyruvate [cytosol] + N-Acetyl-D-glucosamine [periplasm] => N-Acetyl-D-glucosamine 6-phosphate [cytosol] + Pyruvate [cytosol]
   Genes: (WP_030884355.1 and WP_030893314.1) or (WP_030884355.1 and WP_030893314.1 and WP_078643829.1)

25. N-acetylneuraminate proton symport (periplasm) (ACNAMt2pp)
   N-Acetylneuraminate [periplasm] + H+ [periplasm] => N-Acetylneuraminate [cytosol] + H+ [cytosol]
   Genes: WP_078644584.1

26. Adenine transport via proton symport (reversible) (periplasm) (ADEt2rpp)
   Adenine [periplasm] + H+ [periplasm] <=> Adenine [cytosol] + H+ [cytosol]
   Genes: WP_030881004.1 or WP_030885927.1 or WP_063764069.1

27. 2-oxoglutarate reversible transport via symport (periplasm) (AKGt2rpp)
   2-Oxoglutarate [periplasm] + H+ [periplasm] <=> 2-Oxoglutarate [cytosol] + H+ [cytosol]
   Genes: WP_030884729.1

28. D-alanyl-D-alanine (DalaDala) transport via ABC system (periplasm) (ALAALAabcpp)
   ATP [cytosol] + H2O [cytosol] + D-Alanyl-D-alanine [periplasm] => ADP [cytosol] + D-Alanyl-D-alanine [cytosol] + H+ [cytosol] + Phosphate [cytosol]
   Genes: (WP_030878217.1 and WP_030884642.1 and WP_030893244.1 and WP_078644707.1 and WP_078644718.1) or (WP_030884518.1 and WP_030884642.1 and WP_030893244.1 and WP_078644447.1 and WP_078644718.1) or (WP_030884518.1 and WP_030884642.1 and WP_030893244.1 and WP_078644707.1 and WP_078644718.1)

29. L-alanine transport in via proton symport (periplasm) (ALAt2pp)
   L-Alanine [periplasm] + H+ [periplasm] => L-Alanine [cytosol] + H+ [cytosol]
   Genes: WP_030875168.1

30. L-arginine transport via ABC system (periplasm) (ARGabcpp), EC 3.6.3.21
   ATP [cytosol] + H2O [cytosol] + L-Arginine [periplasm] => ADP [cytosol] + L-Arginine [cytosol] + H+ [cytosol] + Phosphate [cytosol]
   Genes: WP_030878772.1 and WP_078644779.1

31. Arginine/agmatine antiport (periplasm) (ARGAGMt7pp)
   Agmatine [cytosol] + L-Arginine [periplasm] <=> L-Arginine [cytosol] + Agmatine [periplasm]
   Genes: WP_037963083.1

32. L-asparagine reversible transport via proton symport (periplasm) (ASNt2rpp)
   L-Asparagine [periplasm] + H+ [periplasm] <=> L-Asparagine [cytosol] + H+ [cytosol]
   Genes: WP_037963131.1

33. Arsenite transporter via sodium antiport (periplasm) (ASO3t4pp)
   Arsenite [cytosol] + Sodium [periplasm] => Sodium [cytosol] + Arsenite [periplasm]
   Genes: WP_030878840.1

34. Arsenite efflux via ATP hydrolysis (periplasm) (ASO3t8pp), EC 3.6.3.16
   Arsenite [cytosol] + ATP [cytosol] + H2O [cytosol] => ADP [cytosol] + H+ [cytosol] + Phosphate [cytosol] + Arsenite [periplasm]
   Genes: WP_030885933.1

35. L-aspartate transport in via proton symport (periplasm) (ASPt2pp)
   L-Aspartate [periplasm] + H+ [periplasm] => L-Aspartate [cytosol] + H+ [cytosol]
   Genes: WP_048831960.1

36. Beta-alanine transport in via proton symport (periplasm) (BALAt2pp)
   Beta-Alanine [periplasm] + H+ [periplasm] => Beta-Alanine [cytosol] + H+ [cytosol]
   Genes: WP_030875168.1

37. Butanol transport via proton symport (periplasm) (BTOHt2rpp)
   H+ [periplasm] + Butanol [periplasm] <=> H+ [cytosol] + Butanol [cytosol]

38. Butanesulfonate transport via ABC system (periplasm) (BUTSO3abcpp)
   ATP [cytosol] + H2O [cytosol] + Butanesulfonate [periplasm] => ADP [cytosol] + Butanesulfonate [cytosol] + H+ [cytosol] + Phosphate [cytosol]
   Genes: WP_030887845.1 and WP_030887848.1 and WP_030887850.1

39. Benzaldehyde transport in via proton symport (periplasm) (BZALt2pp)
   H+ [periplasm] + Benzaldehyde [periplasm] => H+ [cytosol] + Benzaldehyde [cytosol]

40. Benzoate transport in via proton symport (periplasm) (BZt1pp)
   H+ [periplasm] + Benzoate [periplasm] => H+ [cytosol] + Benzoate [cytosol]
   Genes: WP_030883054.1

41. Calcium transport via ABC system (periplasm) (CA2abcpp), EC 3.6.3.8
   ATP [cytosol] + H2O [cytosol] + Calcium [periplasm] => ADP [cytosol] + Calcium [cytosol] + H+ [cytosol] + Phosphate [cytosol]
   Genes: WP_030881011.1

42. Catechol transport via diffusion   periplasm (CATECHOLtpp)
   Catechol [periplasm] <=> Catechol [cytosol]

43. Cellobiose transport via PEPPyr PTS (CELBpts)
   Phosphoenolpyruvate [cytosol] + Cellobiose [extracellular space] => Pyruvate [cytosol] + 6pgg c [cytosol]

44. L-Cysteinylglycine (Cys-Gly) transport via ABC system (periplasm) (CGLYabcpp)
   ATP [cytosol] + H2O [cytosol] + Cys-Gly [periplasm] => ADP [cytosol] + Cys-Gly [cytosol] + H+ [cytosol] + Phosphate [cytosol]
   Genes: (WP_030878217.1 and WP_030884642.1 and WP_030893244.1 and WP_078644707.1 and WP_078644718.1) or (WP_030884518.1 and WP_030884642.1 and WP_030893244.1 and WP_078644447.1 and WP_078644718.1) or (WP_030884518.1 and WP_030884642.1 and WP_030893244.1 and WP_078644707.1 and WP_078644718.1)

45. Choline transport via ABC system (periplasm) (CHLabcpp)
   ATP [cytosol] + H2O [cytosol] + Choline [periplasm] => ADP [cytosol] + Choline [cytosol] + H+ [cytosol] + Phosphate [cytosol]
   Genes: WP_030875114.1 and WP_030880503.1 and WP_037962521.1

46. CO2 transporter via diffusion (periplasm) (CO2tpp)
   CO2 [periplasm] <=> CO2 [cytosol]
   Genes: none (spontaneous)

47. L-carnitine transport via ABC system (periplasm) (CRNabcpp)
   ATP [cytosol] + H2O [cytosol] + L-Carnitine [periplasm] => ADP [cytosol] + L-Carnitine [cytosol] + H+ [cytosol] + Phosphate [cytosol]
   Genes: WP_030875114.1 and WP_030880503.1 and WP_037962521.1

48. L-carnitine outward transport (H+ antiport) (CRNt2rpp)
   L-Carnitine [periplasm] + H+ [periplasm] <=> L-Carnitine [cytosol] + H+ [cytosol]
   Genes: WP_037964030.1

49. D-carnitine outward transport (H+ antiport) (CRNDt2rpp)
   D-Carnitine [periplasm] + H+ [periplasm] <=> D-Carnitine [cytosol] + H+ [cytosol]
   Genes: WP_037964030.1

50. Crotonobetaine transport via ABC system (periplasm) (CTBTabcpp)
   ATP [cytosol] + H2O [cytosol] + Crotonobetaine [periplasm] => ADP [cytosol] + Crotonobetaine [cytosol] + H+ [cytosol] + Phosphate [cytosol]

51. Cronobetaine outward transport (H+ antiport) (CTBTt2rpp)
   Crotonobetaine [periplasm] + H+ [periplasm] <=> Crotonobetaine [cytosol] + H+ [cytosol]
   Genes: WP_037964030.1

52. Cytidine transport in via proton symport (periplasm) (CYTDt2pp)
   Cytidine [periplasm] + H+ [periplasm] <=> Cytidine [cytosol] + H+ [cytosol]

53. D-alanine transport in via proton symport (periplasm) (DALAt2pp)
   D-Alanine [periplasm] + H+ [periplasm] => D-Alanine [cytosol] + H+ [cytosol]
   Genes: WP_030875168.1

54. D-serine transport in via proton symport (periplasm) (DSERt2pp)
   H+ [periplasm] + D-Serine [periplasm] => H+ [cytosol] + D-Serine [cytosol]
   Genes: WP_030875168.1

55. Ethanesulfonate transport via ABC system (periplasm) (ETHSO3abcpp)
   ATP [cytosol] + H2O [cytosol] + Ethanesulfonate [periplasm] => ADP [cytosol] + Ethanesulfonate [cytosol] + H+ [cytosol] + Phosphate [cytosol]
   Genes: (WP_030882719.1 and WP_030882725.1 and WP_078644603.1) or (WP_030887845.1 and WP_030887848.1 and WP_030887850.1)

56. Ethanol reversible transport via diffusion (periplasm) (ETOHtrpp)
   Ethanol [periplasm] <=> Ethanol [cytosol]
   Genes: none (spontaneous)

57. Fatty-acid--CoA ligase (isobutanoate transport via vectoral Co-A coupling) (FACOAL40It2pp)
   ATP [cytosol] + Coenzyme A [cytosol] + H+ [periplasm] + Isobutyrate [periplasm] => AMP [cytosol] + H+ [cytosol] + Diphosphate [cytosol] + Isobutyryl-CoA [cytosol]
   Genes: WP_030878051.1

58. Fatty-acid--CoA ligase (butanoate transport via vectoral Co-A coupling) (FACOAL40t2pp)
   ATP [cytosol] + Coenzyme A [cytosol] + Butyrate (n-C4:0) [periplasm] + H+ [periplasm] => AMP [cytosol] + Butanoyl-CoA [cytosol] + H+ [cytosol] + Diphosphate [cytosol]
   Genes: WP_030878051.1

59. Fatty-acid--CoA ligase (isovalerate transport via vectoral Co-A coupling) (FACOAL50It2pp)
   ATP [cytosol] + Coenzyme A [cytosol] + H+ [periplasm] + 3-Methylbutanoic acid [periplasm] => AMP [cytosol] + H+ [cytosol] + Diphosphate [cytosol] + Isovaleryl-CoA [cytosol]
   Genes: WP_030878051.1

60. Iron (II) transport via ABC system (GTP) (periplasm) (FE2Gabcpp)
   GTP [cytosol] + H2O [cytosol] + Fe2+ [periplasm] => Fe2+ [cytosol] + GDP [cytosol] + H+ [cytosol] + Phosphate [cytosol]
   Genes: WP_030876894.1

61. Iron (III) transport via ABC system (GTP) (periplasm) (FE3Gabcpp)
   GTP [cytosol] + H2O [cytosol] + Fe3+ [periplasm] => Fe3+ [cytosol] + GDP [cytosol] + H+ [cytosol] + Phosphate [cytosol]
   Genes: WP_030876894.1

62. Enterochelin transport2 via ABC system periplasm (FEENTER2tpp)
   ATP [cytosol] + Enterochelin [cytosol] + H2O [cytosol] => ADP [cytosol] + H+ [cytosol] + Phosphate [cytosol] + Enterochelin [periplasm]
   Genes: WP_078645736.1

63. Enterochelin transport (secretion) (FEENTERtpp)
   Enterochelin [cytosol] + H+ [periplasm] => H+ [cytosol] + Enterochelin [periplasm]
   Genes: WP_078645524.1

64. Sn-glycerol-3-phosphoglycerol transport via ABC system (periplasm) (G3PGabcpp)
   ATP [cytosol] + H2O [cytosol] + Glycerophosphoglycerol [periplasm] => ADP [cytosol] + Glycerophosphoglycerol [cytosol] + H+ [cytosol] + Phosphate [cytosol]

65. D-galactose transport in via proton symport (periplasm) (GALt2pp)
   D-Galactose [periplasm] + H+ [periplasm] => D-Galactose [cytosol] + H+ [cytosol]
   Genes: WP_048832725.1

66. D-gluconate transport via proton symport, reversible (periplasm) (GLCNt2rpp)
   D-Gluconate [periplasm] + H+ [periplasm] <=> D-Gluconate [cytosol] + H+ [cytosol]
   Genes: WP_030877887.1 or WP_030887375.1

67. D-glucose transport via PEP:Pyr PTS (periplasm) (GLCptspp)
   Phosphoenolpyruvate [cytosol] + D-Glucose [periplasm] => D-Glucose 6-phosphate [cytosol] + Pyruvate [cytosol]
   Genes: (WP_030884355.1 and WP_030893314.1) or (WP_030884355.1 and WP_030893314.1 and WP_078643829.1)

68. D-glucose transport in via proton symport (periplasm) (GLCt2pp)
   D-Glucose [periplasm] + H+ [periplasm] => D-Glucose [cytosol] + H+ [cytosol]
   Genes: WP_030884902.1 or WP_048832725.1

69. D-glucuronate transport via proton symport, reversible (periplasm) (GLCURt2rpp)
   D-Glucuronate [periplasm] + H+ [periplasm] <=> D-Glucuronate [cytosol] + H+ [cytosol]

70. L-glutamate transport via proton symport, reversible (periplasm) (GLUt2rpp)
   L-Glutamate [periplasm] + H+ [periplasm] <=> L-Glutamate [cytosol] + H+ [cytosol]
   Genes: WP_048831960.1

71. 4-aminobutyrate/glutamate antiport (periplasm) (GLUABUTt7pp)
   4-Aminobutanoate [cytosol] + L-Glutamate [periplasm] <=> L-Glutamate [cytosol] + 4-Aminobutanoate [periplasm]

72. 4-aminobutyrate transport in via proton symport (periplasm) (ABUTt2pp)
   4-Aminobutanoate [periplasm] + H+ [periplasm] => 4-Aminobutanoate [cytosol] + H+ [cytosol]
   Genes: WP_030890007.1

73. Na+/glutamate symport (periplasm) (GLUt4pp)
   L-Glutamate [periplasm] + Sodium [periplasm] => L-Glutamate [cytosol] + Sodium [cytosol]

74. Glycine betaine transport via ABC system (periplasm) (GLYBabcpp)
   ATP [cytosol] + H2O [cytosol] + Glycine betaine [periplasm] => ADP [cytosol] + Glycine betaine [cytosol] + H+ [cytosol] + Phosphate [cytosol]
   Genes: WP_030875114.1 and WP_030880503.1 and WP_037962521.1

75. Glycine betaine transport via proton symport (periplasm) (GLYBt2pp)
   Glycine betaine [periplasm] + H+ [periplasm] => Glycine betaine [cytosol] + H+ [cytosol]
   Genes: WP_037964030.1

76. Glycerol transport via channel (periplasm) (GLYCtpp)
   Glycerol [cytosol] <=> Glycerol [periplasm]
   Genes: none (spontaneous)

77. Glycine transport in via proton symport (periplasm) (GLYt2pp)
   Glycine [periplasm] + H+ [periplasm] => Glycine [cytosol] + H+ [cytosol]
   Genes: WP_030875168.1

78. Guanine transport in via proton symport (periplasm) (GUAt2pp)
   Guanine [periplasm] + H+ [periplasm] => Guanine [cytosol] + H+ [cytosol]
   Genes: WP_063764069.1

79. H2O transport via diffusion (periplasm) (H2Otpp)
   H2O [periplasm] <=> H2O [cytosol]
   Genes: WP_037963808.1 (can also be spontaneous)

80. Hexanoate transport via proton symport, reversible (periplasm) (HEXt2rpp)
   H+ [periplasm] + Hexanoate (n-C6:0) [periplasm] <=> H+ [cytosol] + Hexanoate (n-C6:0) [cytosol]

81. L-histidine transport via ABC system (periplasm) (HISabcpp), EC 3.6.3.21
   ATP [cytosol] + H2O [cytosol] + L-Histidine [periplasm] => ADP [cytosol] + H+ [cytosol] + L-Histidine [cytosol] + Phosphate [cytosol]
   Genes: WP_030878772.1 and WP_078644779.1

82. Hypoxanthine transport in via proton symport (periplasm) (HXANt2pp)
   H+ [periplasm] + Hypoxanthine [periplasm] => H+ [cytosol] + Hypoxanthine [cytosol]
   Genes: WP_063764069.1

83. Na+/myo-inositol symporter (periplasm) (INOSTt4pp)
   Myo-Inositol [periplasm] + Sodium [periplasm] => Myo-Inositol [cytosol] + Sodium [cytosol]
   Genes: WP_030888448.1

84. Isethionate transport via ABC system (periplasm) (ISETACabcpp)
   ATP [cytosol] + H2O [cytosol] + Isethionic acid [periplasm] => ADP [cytosol] + H+ [cytosol] + Isethionic acid [cytosol] + Phosphate [cytosol]
   Genes: (WP_030882719.1 and WP_030882725.1 and WP_078644603.1) or (WP_030887845.1 and WP_030887848.1 and WP_030887850.1)

85. Lactose transport via proton aniport (periplasm) (LCTSt3ipp)
   Lactose [cytosol] + H+ [periplasm] => H+ [cytosol] + Lactose [periplasm]
   Genes: WP_037963519.1

86. Maltose transport via PEP:Pyr PTS (periplasm) (MALTptspp)
   Phosphoenolpyruvate [cytosol] + Maltose [periplasm] => Maltose 6'-phosphate [cytosol] + Pyruvate [cytosol]
   Genes: WP_030884355.1 and WP_030893314.1

87. Methanol reversible transport via diffusion (periplasm) (MEOHtrpp)
   Methanol [periplasm] <=> Methanol [cytosol]
   Genes: none (spontaneous)

88. Methanesulfonate transport via ABC system (periplasm) (MSO3abcpp)
   ATP [cytosol] + H2O [cytosol] + Methanesulfonate [periplasm] => ADP [cytosol] + H+ [cytosol] + Methanesulfonate [cytosol] + Phosphate [cytosol]
   Genes: (WP_030882719.1 and WP_030882725.1 and WP_078644603.1) or (WP_030887845.1 and WP_030887848.1 and WP_030887850.1)

89. Oxalate:Formate antiporter (periplasm) (OXFOt4pp)
   Formate [cytosol] + Oxalate [periplasm] <=> Oxalate [cytosol] + Formate [periplasm]

90. Phosphatidate transport via ABC system (n-C12:0, periplasm) (PA120abcpp)
   ATP [cytosol] + H2O [cytosol] + 1,2-didodecanoyl-sn-glycerol 3-phosphate [cytosol] => ADP [cytosol] + H+ [cytosol] + Phosphate [cytosol] + 1,2-didodecanoyl-sn-glycerol 3-phosphate [periplasm]
   Genes: WP_030876091.1 or WP_037964322.1

91. Phosphatidate transport via ABC system (n-C14:0, periplasm) (PA140abcpp)
   ATP [cytosol] + H2O [cytosol] + 1,2-ditetradecanoyl-sn-glycerol 3-phosphate [cytosol] => ADP [cytosol] + H+ [cytosol] + Phosphate [cytosol] + 1,2-ditetradecanoyl-sn-glycerol 3-phosphate [periplasm]
   Genes: WP_030876091.1 or WP_037964322.1

92. Phosphatidate transport via ABC system (n-C14:1, periplasm) (PA141abcpp)
   ATP [cytosol] + H2O [cytosol] + 1,2-ditetradec-7-enoyl-sn-glycerol 3-phosphate [cytosol] => ADP [cytosol] + H+ [cytosol] + Phosphate [cytosol] + 1,2-ditetradec-7-enoyl-sn-glycerol 3-phosphate [periplasm]
   Genes: WP_030876091.1 or WP_037964322.1

93. Phosphatidate transport via ABC system (n-C16:1, periplasm) (PA161abcpp)
   ATP [cytosol] + H2O [cytosol] + 1,2-dihexadec-9-enoyl-sn-glycerol 3-phosphate [cytosol] => ADP [cytosol] + H+ [cytosol] + Phosphate [cytosol] + 1,2-dihexadec-9-enoyl-sn-glycerol 3-phosphate [periplasm]
   Genes: WP_030876091.1 or WP_037964322.1

94. Phosphatidate transport via ABC system (n-C18:1, periplasm) (PA181abcpp)
   ATP [cytosol] + H2O [cytosol] + 1,2-dioctadec-11-enoyl-sn-glycerol 3-phosphate [cytosol] => ADP [cytosol] + H+ [cytosol] + Phosphate [cytosol] + 1,2-dioctadec-11-enoyl-sn-glycerol 3-phosphate [periplasm]
   Genes: WP_030876091.1 or WP_037964322.1

95. Phenylacetic acid transport via sodium symport MSF (PACt3)
   Sodium [periplasm] + Phenylacetic acid [periplasm] <=> Sodium [cytosol] + Phenylacetic acid [cytosol]

96. Phosphatidylethanolamine transport via ABC system (n-C12:0, periplasm) (PE120abcpp)
   ATP [cytosol] + H2O [cytosol] + Phosphatidylethanolamine (didodecanoyl, n-C12:0) [cytosol] => ADP [cytosol] + H+ [cytosol] + Phosphate [cytosol] + Phosphatidylethanolamine (didodecanoyl, n-C12:0) [periplasm]
   Genes: WP_030876091.1 or WP_030885673.1 or WP_037964322.1

97. Phosphatidylethanolamine transport via ABC system (n-C14:0, periplasm) (PE140abcpp)
   ATP [cytosol] + H2O [cytosol] + Phosphatidylethanolamine (ditetradecanoyl, n-C14:0) [cytosol] => ADP [cytosol] + H+ [cytosol] + Phosphate [cytosol] + Phosphatidylethanolamine (ditetradecanoyl, n-C14:0) [periplasm]
   Genes: WP_030876091.1 or WP_037964322.1

98. Phosphatidylethanolamine transport via ABC system (n-C14:1, periplasm) (PE141abcpp)
   ATP [cytosol] + H2O [cytosol] + Phosphatidylethanolamine (ditetradec-7-enoyl, n-C14:1) [cytosol] => ADP [cytosol] + H+ [cytosol] + Phosphate [cytosol] + Phosphatidylethanolamine (ditetradec-7-enoyl, n-C14:1) [periplasm]
   Genes: WP_030876091.1 or WP_037964322.1

99. Phosphatidylethanolamine transport via ABC system (n-C16:0, periplasm) (PE160abcpp)
   ATP [cytosol] + H2O [cytosol] + Phosphatidylethanolamine (dihexadecanoyl, n-C16:0) [cytosol] => ADP [cytosol] + H+ [cytosol] + Phosphate [cytosol] + Phosphatidylethanolamine (dihexadecanoyl, n-C16:0) [periplasm]
   Genes: WP_030876091.1 or WP_030885673.1 or WP_037964322.1

100. Phosphatidylethanolamine transport via ABC system (n-C16:1, periplasm) (PE161abcpp)
   ATP [cytosol] + H2O [cytosol] + Phosphatidylethanolamine (dihexadec-9enoyl, n-C16:1) [cytosol] => ADP [cytosol] + H+ [cytosol] + Phosphate [cytosol] + Phosphatidylethanolamine (dihexadec-9enoyl, n-C16:1) [periplasm]
   Genes: WP_030876091.1 or WP_030885673.1 or WP_037964322.1

101. Phosphatidylethanolamine transport via ABC system (n-C18:0, periplasm) (PE180abcpp)
   ATP [cytosol] + H2O [cytosol] + Phosphatidylethanolamine (dioctadecanoyl, n-C18:0) [cytosol] => ADP [cytosol] + H+ [cytosol] + Phosphate [cytosol] + Phosphatidylethanolamine (dioctadecanoyl, n-C18:0) [periplasm]
   Genes: WP_030876091.1 or WP_030885673.1 or WP_037964322.1

102. Phosphatidylethanolamine transport via ABC system (n-C18:1, periplasm) (PE181abcpp)
   ATP [cytosol] + H2O [cytosol] + Phosphatidylethanolamine (dioctadec-11-enoyl, n-C18:1) [cytosol] => ADP [cytosol] + H+ [cytosol] + Phosphate [cytosol] + Phosphatidylethanolamine (dioctadec-11-enoyl, n-C18:1) [periplasm]
   Genes: WP_030876091.1 or WP_030885673.1 or WP_037964322.1

103. Phosphatidylglycerol transport via ABC system (n-C12:0, periplasm) (PG120abcpp)
   ATP [cytosol] + H2O [cytosol] + Phosphatidylglycerol (didodecanoyl, n-C12:0) [cytosol] => ADP [cytosol] + H+ [cytosol] + Phosphate [cytosol] + Phosphatidylglycerol (didodecanoyl, n-C12:0) [periplasm]
   Genes: WP_030876091.1 or WP_037964322.1

104. Phosphatidylglycerol transport via ABC system (n-C14:0, periplasm) (PG140abcpp)
   ATP [cytosol] + H2O [cytosol] + Phosphatidylglycerol (ditetradecanoyl, n-C14:0) [cytosol] => ADP [cytosol] + H+ [cytosol] + Phosphate [cytosol] + Phosphatidylglycerol (ditetradecanoyl, n-C14:0) [periplasm]
   Genes: WP_030876091.1 or WP_037964322.1

105. Phosphatidylglycerol transport via ABC system (n-C14:1, periplasm) (PG141abcpp)
   ATP [cytosol] + H2O [cytosol] + Phosphatidylglycerol (ditetradec-7-enoyl, n-C14:1) [cytosol] => ADP [cytosol] + H+ [cytosol] + Phosphate [cytosol] + Phosphatidylglycerol (ditetradec-7-enoyl, n-C14:1) [periplasm]
   Genes: WP_030876091.1 or WP_037964322.1

106. Phosphatidylglycerol transport via ABC system (n-C16:0, periplasm) (PG160abcpp)
   ATP [cytosol] + H2O [cytosol] + Phosphatidylglycerol (dihexadecanoyl, n-C16:0) [cytosol] => ADP [cytosol] + H+ [cytosol] + Phosphate [cytosol] + Phosphatidylglycerol (dihexadecanoyl, n-C16:0) [periplasm]
   Genes: WP_030876091.1 or WP_037964322.1

107. Phosphatidylglycerol transport via ABC system (n-C16:1, periplasm) (PG161abcpp)
   ATP [cytosol] + H2O [cytosol] + Phosphatidylglycerol (dihexadec-9-enoyl, n-C16:1) [cytosol] => ADP [cytosol] + H+ [cytosol] + Phosphate [cytosol] + Phosphatidylglycerol (dihexadec-9-enoyl, n-C16:1) [periplasm]
   Genes: WP_030876091.1 or WP_037964322.1

108. Phosphatidylglycerol transport via ABC system (n-C18:0, periplasm) (PG180abcpp)
   ATP [cytosol] + H2O [cytosol] + Phosphatidylglycerol (dioctadecanoyl, n-C18:0) [cytosol] => ADP [cytosol] + H+ [cytosol] + Phosphate [cytosol] + Phosphatidylglycerol (dioctadecanoyl, n-C18:0) [periplasm]
   Genes: WP_030876091.1 or WP_037964322.1

109. Phosphatidylglycerol transport via ABC system (n-C18:1, periplasm) (PG181abcpp)
   ATP [cytosol] + H2O [cytosol] + Phosphatidylglycerol (dioctadec-11-enoyl, n-C18:1) [cytosol] => ADP [cytosol] + H+ [cytosol] + Phosphate [cytosol] + Phosphatidylglycerol (dioctadec-11-enoyl, n-C18:1) [periplasm]
   Genes: WP_030876091.1 or WP_037964322.1

110. Phosphatidylglycerophosphate transport via ABC system (n-C12:0, periplasm) (PGP120abcpp)
   ATP [cytosol] + H2O [cytosol] + Phosphatidylglycerophosphate (didodecanoyl, n-C12:0) [cytosol] => ADP [cytosol] + H+ [cytosol] + Phosphate [cytosol] + Phosphatidylglycerophosphate (didodecanoyl, n-C12:0) [periplasm]
   Genes: WP_030876091.1 or WP_030885673.1 or WP_037964322.1

111. Phosphatidylglycerophosphate transport via ABC system (n-C14:0, periplasm) (PGP140abcpp)
   ATP [cytosol] + H2O [cytosol] + Phosphatidylglycerophosphate (ditetradecanoyl, n-C14:0) [cytosol] => ADP [cytosol] + H+ [cytosol] + Phosphate [cytosol] + Phosphatidylglycerophosphate (ditetradecanoyl, n-C14:0) [periplasm]
   Genes: WP_030876091.1 or WP_037964322.1

112. Phosphatidylglycerophosphate transport via ABC system (n-C16:0, periplasm) (PGP160abcpp)
   ATP [cytosol] + H2O [cytosol] + Phosphatidylglycerophosphate (dihexadecanoyl, n-C16:0) [cytosol] => ADP [cytosol] + H+ [cytosol] + Phosphate [cytosol] + Phosphatidylglycerophosphate (dihexadecanoyl, n-C16:0) [periplasm]
   Genes: WP_030876091.1 or WP_030885673.1 or WP_037964322.1

113. Phosphatidylglycerophosphate transport via ABC system (n-C18:1, periplasm) (PGP181abcpp)
   ATP [cytosol] + H2O [cytosol] + Phosphatidylglycerophosphate (dioctadec-11-enoyl, n-C18:1) [cytosol] => ADP [cytosol] + H+ [cytosol] + Phosphate [cytosol] + Phosphatidylglycerophosphate (dioctadec-11-enoyl, n-C18:1) [periplasm]
   Genes: WP_030876091.1 or WP_030885673.1 or WP_037964322.1

114. Inorganic diphosphatase (one proton translocation) (periplasm) (PPA_1pp), EC 3.6.1.1
   H2O [cytosol] + Diphosphate [cytosol] => 2 Phosphate [cytosol] + H+ [periplasm]
   Genes: WP_030880771.1

115. H+/Propionate symporter (periplasm) (PPAt2pp)
   H+ [periplasm] + Propionate (n-C3:0) [periplasm] => H+ [cytosol] + Propionate (n-C3:0) [cytosol]

116. Propanol transport in via proton symport (periplasm) (PPOHt2pp)
   H+ [periplasm] + 1-Propanol [periplasm] => H+ [cytosol] + 1-Propanol [cytosol]

117. L-proline transport via ABC system (periplasm) (PROabcpp)
   ATP [cytosol] + H2O [cytosol] + L-Proline [periplasm] => ADP [cytosol] + H+ [cytosol] + Phosphate [cytosol] + L-Proline [cytosol]
   Genes: WP_030875114.1 and WP_030880503.1 and WP_037962521.1

118. L-proline reversible transport via proton symport (periplasm) (PROt2rpp)
   H+ [periplasm] + L-Proline [periplasm] <=> H+ [cytosol] + L-Proline [cytosol]
   Genes: WP_037964030.1

119. L-Prolinylglycine (Pro-Gly) transport via ABC system (periplasm) (PROGLYabcpp)
   ATP [cytosol] + H2O [cytosol] + L-Prolinylglycine [periplasm] => ADP [cytosol] + H+ [cytosol] + Phosphate [cytosol] + L-Prolinylglycine [cytosol]
   Genes: (WP_030878217.1 and WP_030884642.1 and WP_030893244.1 and WP_078644707.1 and WP_078644718.1) or (WP_030884518.1 and WP_030884642.1 and WP_030893244.1 and WP_078644447.1 and WP_078644718.1) or (WP_030884518.1 and WP_030884642.1 and WP_030893244.1 and WP_078644707.1 and WP_078644718.1)

120. Putrescine transport via ABC system (periplasm) (PTRCabcpp), EC 3.6.3.31
   ATP [cytosol] + H2O [cytosol] + Putrescine [periplasm] => ADP [cytosol] + H+ [cytosol] + Phosphate [cytosol] + Putrescine [cytosol]
   Genes: WP_048831690.1

121. Putrescine transport in via proton symport (PTRCt2pp)
   H+ [periplasm] + Putrescine [periplasm] => H+ [cytosol] + Putrescine [cytosol]
   Genes: WP_030878022.1

122. D-ribose transport via ABC system (periplasm) (RIBabcpp), EC 3.6.3.17
   ATP [cytosol] + H2O [cytosol] + D-Ribose [periplasm] => ADP [cytosol] + H+ [cytosol] + Phosphate [cytosol] + D-Ribose [cytosol]
   Genes: WP_078644262.1

123. Salmochelin S4 transport via ABC system periplasm (SALCHS4abcpp)
   ATP [cytosol] + H2O [cytosol] + Salmochelin-S4 [cytosol] => ADP [cytosol] + H+ [cytosol] + Phosphate [cytosol] + Salmochelin-S4 [periplasm]
   Genes: WP_078645736.1

124. Salicin transport via PEPPyr  periplasm (SALCptspp)
   Phosphoenolpyruvate [cytosol] + Salicin [periplasm] => Pyruvate [cytosol] + Salicin 6-phosphate [cytosol]

125. Sulfoacetate transport via ABC system (periplasm) (SULFACabcpp)
   ATP [cytosol] + H2O [cytosol] + Sulfoacetate [periplasm] => ADP [cytosol] + H+ [cytosol] + Phosphate [cytosol] + Sulfoacetate [cytosol]
   Genes: WP_030887845.1 and WP_030887848.1 and WP_030887850.1

126. D Tartrate facilitated transport periplasm (TARTRDtpp)
   D-tartrate [periplasm] <=> D-tartrate [cytosol]

127. Taurine transport via ABC system (periplasm) (TAURabcpp), EC 3.6.3.36
   ATP [cytosol] + H2O [cytosol] + Taurine [periplasm] => ADP [cytosol] + H+ [cytosol] + Phosphate [cytosol] + Taurine [cytosol]
   Genes: (WP_030882719.1 and WP_030882725.1 and WP_078644603.1) or (WP_030887845.1 and WP_030887848.1 and WP_030887850.1)

128. Thymidine transport in via proton symport (periplasm) (THMDt2pp)
   H+ [periplasm] + Thymidine [periplasm] <=> H+ [cytosol] + Thymidine [cytosol]

129. L-threonine efflux transport via proton antiport (periplasm) (THRt2pp)
   L-Threonine [cytosol] + H+ [periplasm] => H+ [cytosol] + L-Threonine [periplasm]
   Genes: WP_078644046.1

130. L-tyrosine reversible transport via proton symport (periplasm) (TYRt2rpp)
   H+ [periplasm] + L-Tyrosine [periplasm] <=> H+ [cytosol] + L-Tyrosine [cytosol]
   Genes: WP_078644040.1

131. Uracil transport in via proton symport (periplasm) (URAt2pp)
   H+ [periplasm] + Uracil [periplasm] => H+ [cytosol] + Uracil [cytosol]
   Genes: WP_030881533.1

132. Urea transport via facilitate diffusion (periplasm) (UREAtpp)
   Urea [periplasm] <=> Urea [cytosol]
   Genes: WP_078643434.1

133. L-arabinose transport via proton symport (periplasm) (ARBt2rpp)
   L-Arabinose [periplasm] + H+ [periplasm] <=> L-Arabinose [cytosol] + H+ [cytosol]
   Genes: WP_048831928.1

134. L-arabinose transport via proton antiport (periplasm) (ARBt3ipp)
   L-Arabinose [cytosol] + H+ [periplasm] => H+ [cytosol] + L-Arabinose [periplasm]
   Genes: WP_037963519.1

135. Arsenate reversible transport via symport (periplasm) (ASO4rt2rpp)
   H+ [periplasm] + Arsenate [periplasm] <=> Arsenate [cytosol] + H+ [cytosol]
   Genes: WP_030892272.1

136. Arsenate transporter via sodium antiport (periplasm) (ASO4t4pp)
   Arsenate [cytosol] + Sodium [periplasm] => Sodium [cytosol] + Arsenate [periplasm]
   Genes: WP_030878840.1

137. L-cysteine uptake via ABC system (periplasm) (CYSabcpp), EC 3.6.3.21
   ATP [cytosol] + H2O [cytosol] + L-Cysteine [periplasm] => ADP [cytosol] + L-Cysteine [cytosol] + H+ [cytosol] + Phosphate [cytosol]
   Genes: WP_030878772.1 and WP_030882695.1 and WP_030882895.1

138. L-cysteine export via facilitated transport (CYStpp)
   L-Cysteine [cytosol] => L-Cysteine [periplasm]
   Genes: WP_048831528.1 or WP_078645577.1

139. D-arabinose transport via proton symport (periplasm) (DARBt2rpp)
   H+ [periplasm] + D Arabinose [periplasm] => H+ [cytosol] + D Arabinose [cytosol]
   Genes: WP_048831928.1

140. D-arabinose transport via proton antiport (periplasm) (DARBt3ipp)
   H+ [periplasm] + D Arabinose [cytosol] => H+ [cytosol] + D Arabinose [periplasm]
   Genes: WP_030881376.1 or WP_037963519.1

141. Glutathione export via ABC system (cytoplasm to periplasm) (GTHRDabc2pp)
   ATP [cytosol] + Reduced glutathione [cytosol] + H2O [cytosol] => ADP [cytosol] + H+ [cytosol] + Phosphate [cytosol] + Reduced glutathione [periplasm]
   Genes: WP_030882677.1

142. Reduced glutathione via ABC system (periplasm) (GTHRDabcpp)
   ATP [cytosol] + H2O [cytosol] + Reduced glutathione [periplasm] => ADP [cytosol] + Reduced glutathione [cytosol] + H+ [cytosol] + Phosphate [cytosol]
   Genes: (WP_030878432.1 and WP_030884510.1 and WP_030884513.1 and WP_078643470.1) or (WP_030878432.1 and WP_030884510.1 and WP_030884513.1 and WP_078644447.1)

143. L-lysine transport via ABC system (periplasm) (LYSabcpp), EC 3.6.3.21
   ATP [cytosol] + H2O [cytosol] + L-Lysine [periplasm] => ADP [cytosol] + H+ [cytosol] + L-Lysine [cytosol] + Phosphate [cytosol]
   Genes: WP_030878772.1 and WP_078644779.1

144. L-lysine transport out via proton antiport (cytoplasm to periplasm) (LYSt3pp)
   L-Lysine [cytosol] + H+ [periplasm] => H+ [cytosol] + L-Lysine [periplasm]
   Genes: WP_030880439.1

145. Melibiose transport in via symport (periplasm) (MELIBt2pp)
   H+ [periplasm] + Melibiose [periplasm] => H+ [cytosol] + Melibiose [cytosol]

146. Melibiose transport in via antiport (periplasm) (MELIBt3ipp)
   Melibiose [cytosol] + H+ [periplasm] => H+ [cytosol] + Melibiose [periplasm]
   Genes: WP_037963519.1

Genes: WP_030886149.1, WP_030890007.1, WP_030884355.1, WP_030893314.1, WP_078643829.1, WP_078644584.1, WP_030881004.1, WP_030885927.1, WP_063764069.1, WP_030884729.1, WP_030878217.1, WP_030884642.1, WP_030893244.1, WP_078644707.1, WP_078644718.1, WP_030884518.1, WP_078644447.1, WP_030875168.1, WP_048831928.1, WP_037963519.1, WP_030878772.1, WP_078644779.1, WP_037963083.1, WP_037963131.1, WP_030878840.1, WP_030885933.1, WP_030892272.1, WP_048831960.1, WP_030887845.1, WP_030887848.1, WP_030887850.1, WP_030883054.1, WP_030881011.1, WP_030875114.1, WP_030880503.1, WP_037962521.1, WP_037964030.1, WP_030882695.1, WP_030882895.1, WP_048831528.1, WP_078645577.1, WP_030881376.1, WP_030882719.1, WP_030882725.1, WP_078644603.1, WP_030878051.1, WP_030876894.1, WP_078645736.1, WP_078645524.1, WP_048832725.1, WP_030877887.1, WP_030887375.1, WP_030884902.1, WP_030882677.1, WP_030878432.1, WP_030884510.1, WP_030884513.1, WP_078643470.1, WP_037963808.1, WP_030888448.1, WP_030880439.1, WP_030876091.1, WP_037964322.1, WP_030885673.1, WP_030880771.1, WP_048831690.1, WP_030878022.1, WP_078644262.1, WP_078644046.1, WP_078644040.1, WP_030881533.1, WP_078643434.1